Organism: Saccharothrix ecbatanensis. Proteins placed by automatic annotation (unreviewed entries).

Sub-pathway: 5-phospho-alpha-D-ribose 1-diphosphate from D-ribose 5-phosphate (route I)
Step 1 of 1: ribose-phosphate diphosphokinase (EC 2.7.6.1). Genes: prs (F4560_007326, A0A7W9HSD9)
  D-ribose 5-phosphate + ATP = 5-phospho-alpha-D-ribose 1-diphosphate + AMP + H(+) [RHEA:15609]

Pathway: 5-phospho-alpha-D-ribose 1-diphosphate biosynthesis (metabolic intermediate biosynthesis) in Saccharothrix ecbatanensis.
